CTP biosynthesis via salvage pathway in Spiroplasma turonicum

Class: Pyrimidine metabolism. Proteins placed by automatic annotation (unreviewed entries).

Sub-pathway: CTP from cytidine
Step 1 of 3: uridine/cytidine kinase (EC 2.7.1.48). Genes: udk (STURON_00381, A0A0K1P6W9)
  uridine + ATP = UMP + ADP + H(+) [RHEA:16825]
  cytidine + ATP = CMP + ADP + H(+) [RHEA:24674]
